AGORA2 Kluyvera intermedia FOSA7093: Plant polysaccharide degradation
Organism: Kluyvera intermedia FOSA7093
3 reactions and 1 gene.
Reactions are grouped by the subsystem they have in other AGORA2 strains.

reaction | equation | compartment | EC | gene rule | PMID
RAFH: raffinose hydrolyzing enzyme | H2O + Raffinose → D-Fructose + Melibiose | cytoplasm | 3.2.1.26 | AB182_RS14625 | -
GALS3: a-galactosidase (melibiose) | H2O + Melibiose → D-Galactose + D-glucose | cytoplasm | 3.2.1.22 | - | -
SUCR: sucrose hydrolyzing enzyme | H2O + Sucrose → D-Fructose + D-glucose | cytoplasm | 3.2.1.26 | - | -